# Folate biosynthesis - Citrobacter pasteurii
KEGG pathway cpar00790
Organism: Citrobacter pasteurii (Prokaryotes > Bacteria > Enterobacteria > Citrobacter)
Projected from a reference pathway through KEGG orthologs, so not all of it need apply to this organism.
Class: Metabolism > Metabolism of cofactors and vitamins

Tetrahydrofolate biosynthesis, GTP => THF (module M00126, complete in this genome):
1) GTP => Formamidopyrimidine nucleoside triphosphate. GTP + H2O <=> Formamidopyrimidine nucleoside triphosphate (R00428, EC 3.5.4.16). Catalysed by GTP cyclohydrolase IA: CUC49_11260.
2) Formamidopyrimidine nucleoside triphosphate => 2,5-Diaminopyrimidine nucleoside triphosphate. Formamidopyrimidine nucleoside triphosphate + H2O <=> 2,5-Diaminopyrimidine nucleoside triphosphate + Formate (R05046, EC 3.5.4.16). Catalysed by GTP cyclohydrolase IA: CUC49_11260.
3) 2,5-Diaminopyrimidine nucleoside triphosphate <=> 2,5-Diamino-6-(5'-triphosphoryl-3',4'-trihydroxy-2'-oxopentyl)-amino-4-oxopyrimidine (R05048, EC 3.5.4.16). Catalysed by GTP cyclohydrolase IA: CUC49_11260.
4) 2,5-Diamino-6-(5'-triphosphoryl-3',4'-trihydroxy-2'-oxopentyl)-amino-4-oxopyrimidine => 7,8-Dihydroneopterin 3'-triphosphate. 7,8-Dihydroneopterin 3'-triphosphate + H2O <=> 2,5-Diamino-6-(5'-triphosphoryl-3',4'-trihydroxy-2'-oxopentyl)-amino-4-oxopyrimidine (R04639, EC 3.5.4.16). Catalysed by GTP cyclohydrolase IA: CUC49_11260.
5) 7,8-Dihydroneopterin 3'-triphosphate => Dihydroneopterin phosphate. 7,8-Dihydroneopterin 3'-triphosphate + H2O <=> Dihydroneopterin phosphate + Diphosphate (R04638, EC 3.6.1.67). Catalysed by dihydroneopterin triphosphate diphosphatase: CUC49_09850.
6) Dihydroneopterin phosphate => 7,8-Dihydroneopterin. Reaction R04621. No gene is listed for this step.
  Alternative to steps 5-6: 7,8-Dihydroneopterin 3'-triphosphate => 7,8-Dihydroneopterin. 7,8-Dihydroneopterin 3'-triphosphate + 3 H2O <=> 7,8-Dihydroneopterin + 3 Orthophosphate (R04620, EC 3.1.3.1). Catalysed by alkaline phosphatase: CUC49_01625.
7) 7,8-Dihydroneopterin => 6-(Hydroxymethyl)-7,8-dihydropterin. 7,8-Dihydroneopterin <=> Glycolaldehyde + 6-(Hydroxymethyl)-7,8-dihydropterin (R03504, EC 4.1.2.25). Catalysed by 7,8-dihydroneopterin aldolase/epimerase/oxygenase: folB (CUC49_15805).
8) 6-(Hydroxymethyl)-7,8-dihydropterin => 6-Hydroxymethyl-7,8-dihydropterin diphosphate. ATP + 6-(Hydroxymethyl)-7,8-dihydropterin <=> AMP + 6-Hydroxymethyl-7,8-dihydropterin diphosphate (R03503, EC 2.7.6.3). Catalysed by 2-amino-4-hydroxy-6-hydroxymethyldihydropteridine diphosphokinase: CUC49_00675.
9) From the product of step 7: 6-(Hydroxymethyl)-7,8-dihydropterin => Dihydropteroate. 6-(Hydroxymethyl)-7,8-dihydropterin + 4-Aminobenzoate <=> Dihydropteroate + H2O (R03066, EC 2.5.1.15). Catalysed by dihydropteroate synthase: CUC49_16535.
10) From the product of step 8: 6-Hydroxymethyl-7,8-dihydropterin diphosphate => Dihydropteroate. 6-Hydroxymethyl-7,8-dihydropterin diphosphate + 4-Aminobenzoate <=> Diphosphate + Dihydropteroate (R03067, EC 2.5.1.15). Catalysed by dihydropteroate synthase: CUC49_16535.
11) Dihydropteroate => Dihydrofolate. ATP + Dihydropteroate + L-Glutamate <=> ADP + Orthophosphate + Dihydrofolate (R02237, EC 6.3.2.12, 6.3.2.17). Catalysed by dihydrofolate synthase / folylpolyglutamate synthase: CUC49_12070.
12) Dihydrofolate <=> Tetrahydrofolate. Tetrahydrofolate + NAD+ <=> Dihydrofolate + NADH + H+ (R00936, EC 1.5.1.3). Catalysed by dihydrofolate reductase: CUC49_00245; dihydromonapterin reductase / dihydrofolate reductase: CUC49_07460. Alternatively: Tetrahydrofolate + NADP+ <=> Dihydrofolate + NADPH + H+ (R00939, EC 1.5.1.3). Catalysed by dihydrofolate reductase: CUC49_00245; dihydromonapterin reductase / dihydrofolate reductase: CUC49_07460.

PreQ1 biosynthesis, GTP => 7-Aminomethyl-7-deazaguanine (module M00988, complete in this genome):
1) GTP => Formamidopyrimidine nucleoside triphosphate. Reaction R00428 (CUC49_11260), as in step 1 of module M00126.
2) Formamidopyrimidine nucleoside triphosphate => 2,5-Diaminopyrimidine nucleoside triphosphate. Reaction R05046 (CUC49_11260), as in step 2 of module M00126.
3) 2,5-Diaminopyrimidine nucleoside triphosphate => 2,5-Diamino-6-(5'-triphosphoryl-3',4'-trihydroxy-2'-oxopentyl)-amino-4-oxopyrimidine. Reaction R05048 (CUC49_11260), as in step 3 of module M00126.
4) 2,5-Diamino-6-(5'-triphosphoryl-3',4'-trihydroxy-2'-oxopentyl)-amino-4-oxopyrimidine => 7,8-Dihydroneopterin 3'-triphosphate. Reaction R04639 (CUC49_11260), as in step 4 of module M00126.
5) 7,8-Dihydroneopterin 3'-triphosphate => 6-Carboxy-5,6,7,8-tetrahydropterin. 7,8-Dihydroneopterin 3'-triphosphate + H2O <=> 6-Carboxy-5,6,7,8-tetrahydropterin + Acetaldehyde + Triphosphate (R09959, EC 4.1.2.50). Catalysed by 6-pyruvoyltetrahydropterin/6-carboxytetrahydropterin synthase: queD (CUC49_14260).
6) 6-Carboxy-5,6,7,8-tetrahydropterin => 7-Carboxy-7-carbaguanine. 6-Carboxy-5,6,7,8-tetrahydropterin <=> 7-Carboxy-7-carbaguanine + Ammonia (R10002, EC 4.3.99.3). Catalysed by 7-carboxy-7-deazaguanine synthase: CUC49_14315.
7) 7-Carboxy-7-carbaguanine => 7-Cyano-7-carbaguanine. 2 ATP + Ammonia + 7-Carboxy-7-carbaguanine <=> 2 AMP + 2 Diphosphate + 7-Cyano-7-carbaguanine (R09978, EC 6.3.4.20). Catalysed by 7-cyano-7-deazaguanine synthase: CUC49_01985.
8) 7-Cyano-7-carbaguanine => 7-Aminomethyl-7-carbaguanine. 7-Aminomethyl-7-carbaguanine + 2 NADP+ <=> 7-Cyano-7-carbaguanine + 2 NADPH + 2 H+ (R07605, EC 1.7.1.13). Catalysed by 7-cyano-7-deazaguanine reductase: CUC49_14395.

Molybdenum cofactor biosynthesis, GTP => molybdenum cofactor (module M00880, complete in this genome):
1) GTP => (8S)-3',8-Cyclo-7,8-dihydroguanosine 5'-triphosphate. GTP + S-Adenosyl-L-methionine + Reduced acceptor <=> (8S)-3',8-Cyclo-7,8-dihydroguanosine 5'-triphosphate + 5'-Deoxyadenosine + L-Methionine + Acceptor (R09394, EC 4.1.99.22). Catalysed by GTP 3',8-cyclase: CUC49_03715.
2) (8S)-3',8-Cyclo-7,8-dihydroguanosine 5'-triphosphate => Precursor Z. (8S)-3',8-Cyclo-7,8-dihydroguanosine 5'-triphosphate + H2O <=> Precursor Z + Diphosphate (R11372, EC 4.6.1.17). Catalysed by cyclic pyranopterin monophosphate synthase: moaC (CUC49_03725).
3) Precursor Z => Molybdopterin. Precursor Z + 2 Thiocarboxy-[sulfur-carrier protein] <=> Molybdopterin + 2 Sulfur-carrier protein (R09395, EC 2.8.1.12). Catalysed by molybdopterin synthase catalytic subunit: CUC49_03735.
4) Molybdopterin => Adenylated molybdopterin. ATP + Molybdopterin <=> Diphosphate + Adenylated molybdopterin (R09726, EC 2.7.7.75). Catalysed by molybdopterin adenylyltransferase: moaB (CUC49_03720); molybdopterin adenylyltransferase: CUC49_00040.
5) Adenylated molybdopterin => Molybdoenzyme molybdenum cofactor. Adenylated molybdopterin + Molybdate <=> Molybdoenzyme molybdenum cofactor + AMP + H2O (R09735, EC 2.10.1.1). Catalysed by molybdopterin molybdotransferase: CUC49_03950.

Further reactions:
  GTP => 2,5-Diamino-6-(5-phospho-D-ribosylamino)pyrimidin-4(3H)-one. GTP + 4 H2O <=> Formate + 2,5-Diamino-6-(5-phospho-D-ribosylamino)pyrimidin-4(3H)-one + 2 Orthophosphate (R00425, EC 3.5.4.25). Catalysed by GTP cyclohydrolase II: ribA (CUC49_08840).
  7,8-Dihydroneopterin 3'-triphosphate => 6-Pyruvoyltetrahydropterin. 7,8-Dihydroneopterin 3'-triphosphate <=> 6-Pyruvoyltetrahydropterin + Triphosphate (R04286, EC 4.2.3.12). Catalysed by 6-pyruvoyltetrahydropterin/6-carboxytetrahydropterin synthase: queD.
  7,8-Dihydroneopterin 3'-triphosphate <=> 7,8-Dihydromonapterin 3'-triphosphate (R11082, EC 5.1.99.7). Catalysed by D-erythro-7,8-dihydroneopterin triphosphate epimerase: CUC49_12010.
  7,8-Dihydroneopterin => 7,8-Dihydroxanthopterin. 7,8-Dihydroneopterin + Oxygen <=> 7,8-Dihydroxanthopterin + Formate + Glycolaldehyde (R11037, EC 1.13.11.81). Catalysed by 7,8-dihydroneopterin aldolase/epimerase/oxygenase: folB.
  7,8-Dihydroneopterin <=> 7,8-Dihydromonapterin (R11073, EC 5.1.99.8). Catalysed by 7,8-dihydroneopterin aldolase/epimerase/oxygenase: folB.
  7,8-Dihydromonapterin => 5,6,7,8-Tetrahydromonapterin. 5,6,7,8-Tetrahydromonapterin + NADP+ <=> 7,8-Dihydromonapterin + NADPH + H+ (R11019, EC 1.5.1.50). Catalysed by dihydromonapterin reductase / dihydrofolate reductase: CUC49_07460.
  4-(beta-D-Ribofuranosyl)aniline 5'-phosphate + 6-Hydroxymethyl-7,8-dihydropterin diphosphate => N-[(7,8-Dihydropterin-6-yl)methyl]-4-(beta-D-ribofuranosyl)aniline 5'-phosphate. 6-Hydroxymethyl-7,8-dihydropterin diphosphate + 4-(beta-D-Ribofuranosyl)aniline 5'-phosphate <=> N-[(7,8-Dihydropterin-6-yl)methyl]-4-(beta-D-ribofuranosyl)aniline 5'-phosphate + Diphosphate (R10339, EC 2.5.1.105). Catalysed by 7,8-dihydropterin-6-yl-methyl-4-(beta-D-ribofuranosyl)aminobenzene 5'-phosphate synthase: CUC49_02490.
  Dihydrofolate <=> Folate. Dihydrofolate + NAD+ <=> Folate + NADH + H+ (R02235, EC 1.5.1.3). Catalysed by dihydrofolate reductase: CUC49_00245.
  Folate => Tetrahydrofolate. Tetrahydrofolate + 2 NAD+ <=> Folate + 2 NADH + 2 H+ (R00937, EC 1.5.1.3). Catalysed by dihydrofolate reductase: CUC49_00245.
  Tetrahydrofolate <=> THF-L-glutamate. ATP + Tetrahydrofolate + L-Glutamate <=> ADP + Orthophosphate + THF-L-glutamate (R00942, EC 6.3.2.17). Catalysed by dihydrofolate synthase / folylpolyglutamate synthase: CUC49_12070.
  Folate => Tetrahydrofolate. Tetrahydrofolate + 2 NADP+ <=> Folate + 2 NADPH + 2 H+ (R00940, EC 1.5.1.3). Catalysed by dihydrofolate reductase: CUC49_00245.
  Dihydrofolate <=> Folate. Dihydrofolate + NADP+ <=> Folate + NADPH + H+ (R02236, EC 1.5.1.3). Catalysed by dihydrofolate reductase: CUC49_00245.
  7,8-Dihydrobiopterin => Tetrahydrobiopterin. Tetrahydrobiopterin + NADP+ <=> 7,8-Dihydrobiopterin + NADPH + H+ (R11765, EC 1.5.1.3). Catalysed by dihydrofolate reductase: CUC49_00245.
  Molybdoenzyme molybdenum cofactor => Guanylyl molybdenum cofactor. Molybdoenzyme molybdenum cofactor + GTP <=> Guanylyl molybdenum cofactor + Diphosphate (R11581, EC 2.7.7.77). Catalysed by molybdenum cofactor guanylyltransferase: mobA (CUC49_19865).
  Chorismate => 4-Amino-4-deoxychorismate. Chorismate + L-Glutamine <=> 4-Amino-4-deoxychorismate + L-Glutamate (R01716, EC 2.6.1.85). Catalysed by para-aminobenzoate synthetase component II: CUC49_17410; para-aminobenzoate synthetase component I: pabB (CUC49_09515).
  4-Amino-4-deoxychorismate => 4-Aminobenzoate. 4-Amino-4-deoxychorismate <=> 4-Aminobenzoate + Pyruvate (R05553, EC 4.1.3.38). Catalysed by 4-amino-4-deoxychorismate lyase: CUC49_10690.
  THF-polyglutamate <=> THF-polyglutamate. ATP + THF-polyglutamate(n) + L-Glutamate <=> ADP + Orthophosphate + THF-polyglutamate(n+1) (R04241, EC 6.3.2.17). Catalysed by dihydrofolate synthase / folylpolyglutamate synthase: CUC49_12070.

Modules complete in this genome:
  Tetrahydrofolate biosynthesis, GTP => THF (M00126)
  Molybdenum cofactor biosynthesis, GTP => molybdenum cofactor (M00880)
  PreQ1 biosynthesis, GTP => 7-Aminomethyl-7-deazaguanine (M00988)
